S-adenosylmethioninamine biosynthesis in Arenimonas caeni

Class: Amine and polyamine biosynthesis. Proteins placed by automatic annotation (unreviewed entries).

Sub-pathway: S-adenosylmethioninamine from S-adenosyl-L-methionine
Step 1 of 1: adenosylmethionine decarboxylase (EC 4.1.1.50). Genes: speD (C6N40_08080, A0A2P6M8K5)
  S-adenosyl-L-methionine + H(+) = S-adenosyl 3-(methylsulfanyl)propylamine + CO2 [RHEA:15981]
